Organism: Mus musculus (translated from human by orthology)

Regulation collected from pathway and interaction resources:
- Kmt2a (Histone-lysine N-methyltransferase 2A) activates [this gene product] [HINT, SPIKE; PMID 15960974, 22174154, 15941828, 20677832]
- Prmt5 activates [this gene product] [InnateDB, SIGNOR; PMID 22269951]
- Signalling regulators without a cited paper, each activates [this gene product]: Thpo [Wang]
- Sall4 (Sal-like protein 4) induces transcription of [this gene product] [ExTRI, NTNU.Curated, Pavlidis2021, SIGNOR, TRRUST, DoRothEA confidence D; PMID 22934838, 24051379]
- Tet1 (Methylcytosine dioxygenase TET1) induces transcription of [this gene product] [ExTRI, SIGNOR; PMID 23716660, 27708339]
- Asxl1 (Polycomb group protein ASXL1) represses transcription of [this gene product] [SIGNOR; PMID 22897849]
- Bcor (BCL-6 corepressor) represses transcription of [this gene product] [SIGNOR; PMID 26847029]
- Crebbp induces transcription of [this gene product] [TRRUST; PMID 16849538]
- Dnmt3a (DNA (cytosine-5)-methyltransferase 3A) represses transcription of [this gene product] [SIGNOR; PMID 24280869]
- Dot1l (Histone-lysine N-methyltransferase, H3 lysine-79 specific) induces transcription of [this gene product] [SIGNOR; PMID 20854876]
- Ezh2 (Histone-lysine N-methyltransferase EZH2) represses transcription of [this gene product] [SIGNOR; PMID 20565746]
- Kmt2a (Histone-lysine N-methyltransferase 2A) induces transcription of [this gene product] [ExTRI, IntAct, ReMap, TFe, DoRothEA confidence A; PMID 23994619]
- Nfkb1 (Nuclear factor NF-kappa-B p105 subunit) represses transcription of [this gene product] [TRRUST, DoRothEA confidence D; PMID 18068911]
- Npm1 (Nucleophosmin) represses transcription of [this gene product] [SIGNOR; PMID 30205049]
- Phf1 (PHD finger protein 1) represses transcription of [this gene product] [SIGNOR; PMID 20565746]
- Setbp1 (SET-binding protein) induces transcription of [this gene product] [SIGNOR; PMID 22566606]
- Suz12 (Polycomb protein Suz12) regulates transcription of [this gene product] [ENCODE-proximal, TRRUST; PMID 15225548]
- Twist1 (Twist-related protein 1) induces transcription of [this gene product] [ExTRI, NTNU.Curated; PMID 23982216]
- Methylation at Arg140 by Prmt5 [SIGNOR; PMID 22269951]
- Binding partners, no direction known: Pbx1 [HPRD, InnateDB, SPIKE; PMID 10082572, 15161102]; Pbx2 [HPRD, InnateDB, SPIKE; PMID 10082572, 16189514]; Plscr1 [HPRD, SPIKE; PMID 16189514, 16713569]; Rbpms [HPRD, SPIKE; PMID 16189514, 16713569]; Smad4 [CancerCellMap, Cui2007, HPRD, NetPath, SPIKE, Wang; PMID 11042172, 16189514]; Trip6 [HINT, HPRD, InnateDB, IntAct, SPIKE; PMID 33961781, 16189514, 19060904, 16713569]

Target: Hoxa9
Identifier: P09631
Protein name: Homeobox protein Hox-A9